Pathway: Thiamine metabolism - Aurantimicrobium minutum
KEGG pathway amin00730
Organism: Aurantimicrobium minutum (Prokaryotes > Bacteria > Actinomycetota > Aurantimicrobium)
Genes are placed on KEGG's reference pathway by orthology. The organism may not use every step.
Only part of this genome's gene assignments is listed here.
Class: Metabolism > Metabolism of cofactors and vitamins

Reactions:
Thiamin monophosphate => Thiamin diphosphate. ATP + Thiamin monophosphate <=> ADP + Thiamin diphosphate (R00617, EC 2.7.4.16). Catalysed by thiamine-monophosphate kinase: AUMI_13220.
Thiamin monophosphate => Thiamine. Thiamin monophosphate + H2O <=> Thiamine + Orthophosphate (R02135, EC 3.1.3.100). Catalysed by ribosome biogenesis GTPase / thiamine phosphate phosphatase: AUMI_11660.
Thiamin diphosphate => Thiamin monophosphate. Thiamin diphosphate + H2O <=> Thiamin monophosphate + Orthophosphate (R00615, EC 3.6.1.-). Catalysed by ribosome biogenesis GTPase / thiamine phosphate phosphatase: AUMI_11660.
Thiamin diphosphate => Thiamin triphosphate. Thiamin diphosphate + ADP <=> Thiamin triphosphate + AMP (R11319, EC 2.7.4.3). Catalysed by adenylate kinase: AUMI_111970.
D-Glyceraldehyde 3-phosphate + Pyruvate => 1-Deoxy-D-xylulose 5-phosphate. Pyruvate + D-Glyceraldehyde 3-phosphate <=> 1-Deoxy-D-xylulose 5-phosphate + CO2 (R05636, EC 2.2.1.7). Catalysed by 1-deoxy-D-xylulose-5-phosphate synthase: AUMI_14900.
[Enzyme]-cysteine + L-Cysteine => [Enzyme]-S-sulfanylcysteine. [Enzyme]-cysteine + L-Cysteine <=> [Enzyme]-S-sulfanylcysteine + L-Alanine (R07460, EC 2.8.1.7). Catalysed by cysteine desulfurase: AUMI_17860, AUMI_19050.
